MapMan bin: Lipid metabolism > lipid degradation > phospholipase activities > phospholipase A1 activities > PLIP1 phosphatidylglycerol lipase
Species: Arabidopsis thaliana
Database: MapMan bin assignment (Mercator4 X4, Ensembl Plants 39)
Identifier: 5.7.2.1.3
Parent bin: Lipid metabolism > lipid degradation > phospholipase activities > phospholipase A1 activities

Genes assigned to this bin (3):
- AT1G02660 (alpha/beta-Hydrolases superfamily protein)
- AT3G62590 (alpha/beta-Hydrolases superfamily protein)
- AT3G61680 (alpha/beta-Hydrolases superfamily protein)
